1702285.3 (emmamglass/ProbioticsAndWomensHealth), a genome-scale metabolic model of Intestinimonas gabonensis: subsystems with one or two reactions
The model file names no subsystems; reactions are grouped by the subsystem or pathway that their identifiers have in BiGG, VMH, KEGG or MetaCyc, so a group may be only a fragment of its pathway.
Identifiers like awo:Awo_c23090 are KEGG genes, often of other species, which seem to stand in for this genome's matching genes.

S-methyl-5'-thioadenosine degradation III
- 5-Methylthioadenosine + H2O + H+ ⇌ 5'-Deoxy-5'-methylthioinosine + NH3 in the cytosol. S-Methyl-5'-Thioadenosine Amidohydrolase (EC 3.5.4.31), encoded by awo:Awo_c23090 or barc:AOA65_0827 or fpla:A4U99_16725.

Lysine degradation
- Acetoacetate + Butyryl-CoA ⇌ Butyrate + Acetoacetyl-CoA in the cytosol. Butanoyl-CoA:acetoacetate CoA-transferase (EC 2.8.3.9), encoded by puf:UFO1_0089 or ibu:IB211_02976 or ibu:IB211_02421c or ibu:IB211_02422c or ibu:IB211_02977 or ibu:IB211_03339 or fpla:A4U99_00280 or rin:ACS15_5793.

vancomycin resistance I
- D-Alanine + ATP + D-Lactate ⇌ (2R)-2-(D-Alanyloxy)propanoic acid + ADP + Phosphate in the cytosol. D-Alanine:(R)-Lactate Ligase (Adp-Forming) (EC 6.1.2.1), encoded by fre:Franean1_7137.

superpathway of seleno-compound metabolism
- O-Acetyl-L-serine + Selenide ⇌ Selenocysteine + Acetate in the cytosol. O3-Acetyl-L-serine acetate-lyase (adding hydrogen sulfide) (EC 2.5.1.47), encoded by fpr:FP2_22970 or obj:EIO64_16365.

Cyanoamino acid metabolism
- H2O + (R)-Prunasin ⇌ Mandelonitrile + ALPHA-D-GLUCOSE in the cytosol. (R)-Prunasin beta-D-glucohydrolase (EC 3.2.1.118), encoded by ttu:TERTU_3750 or noa:BKM31_32915.
- (R)-Prunasin + ALPHA-D-GLUCOSE ⇌ (R)-Amygdalin + H2O in the cytosol. amygdalin beta-glucosidase (EC 3.2.1.117), encoded by ttu:TERTU_3750 or noa:BKM31_32915.

Phenylpropanoid biosynthesis
- beta-D-Glucosyl-2-coumarinate + H2O ⇌ beta-D-Glucose + 2-Coumarinate in the cytosol. Beta-D-Glucosyl-2-Coumarinate Glucohydrolase (EC 3.2.1.21), encoded by ttu:TERTU_3750 or noa:BKM31_32915.

Steroid hormone biosynthesis
- Estrone 3-sulfate + H2O → Estrone + Sulfate + H+ in the cytosol. Estrone 3-sulfate sulfohydrolase (EC 3.1.6.1, 3.1.6.2), encoded by vir:X953_15095.

Streptomycin biosynthesis
- ATP + D-Glucose ⇌ D-glucose-6-phosphate + ADP + H+ in the cytosol. Hexokinase (EC 2.7.1.1, 2.7.1.2), encoded by pdi:BDI_1863 or rge:RGE_02550.
- L-Inositol + NAD ⇌ 2-Inosose + NADH + H+ in the cytosol. myo-Inositol:NAD+ 2-oxidoreductase (EC 1.1.1.18), encoded by muh:HYN43_022425 or ppan:ESD82_08980 or cma:Cmaq_0681 or hjt:DVR14_15725.

acetyl-CoA fermentation to butanoate II
- 3-Hydroxybutanoyl-CoA + NADP ⇌ NADPH + H+ + Acetoacetyl-CoA in the cytosol. (S)-3-Hydroxybutanoyl-CoA:NADP+ oxidoreductase (EC 1.1.1.157, 1.1.1.36), encoded by fpla:A4U99_15050 or ibu:IB211_00617 or ess:ATZ33_03100 or ibu:IB211_03207 or amij:EQM06_00125 or ppla:BBI15_06820.

pyruvate fermentation to acetate and lactate I
- NAD + CoA + Pyruvate ⇌ NADH + CO2 + Acetyl-CoA in the cytosol. Pyruvate Dehydrogenase (EC 1.2.1.-, 1.2.1.M10, 1.2.4.1), encoded by gsu:GSU2436 or fpla:A4U99_06845 or lwd:JCM16777_0427 or vmo:VMUT_1161 or fpla:A4U99_06850.

Taurine and hypotaurine metabolism
- ATP + Acetate ⇌ Acetylphosphate + ADP in the cytosol. Acetate Kinase (Ec:2.7.2.1) (EC 2.7.2.15), encoded by acom:CEW83_03290 or fpla:A4U99_04005.
- Phosphate + Acetyl-CoA ⇌ CoA + Acetylphosphate in the cytosol. Acetyl-Coa:Phosphate Acetyltransferase (EC 2.3.1.8), encoded by rtg:NCTC13098_06494 or fpla:A4U99_00030 or shi:Shel_11220 or fpla:A4U99_02280.

N-Glycan biosynthesis
- GDP-mannose + H+ + Dolichyl phosphate ⇌ Dolichyl phosphate D-mannose + GDP in the cytosol. GDPmannose:dolichyl-phosphate O-beta-D-mannosyltransferase (EC 2.4.1.83), encoded by alq:C7Y71_004035.

Phosphonate and phosphinate metabolism
- Demethylphosphinothricin + Acetyl-CoA ⇌ N-Adpt + CoA + H+ in the cytosol. acetyl-CoA:demethylphosphinothricin N-acetyltransferase (EC 2.3.1.-, 2.3.1.183), encoded by strf:ASR50_19280 or svc:STVA_27230.

Lipopolysaccharide biosynthesis
- kdo2-lipid a + ACP ⇌ Lauroyl-KDO2-lipid IV(A) + Myristoyl-ACP in the cytosol. Endotoxin Synthesis (myristoyl transferase) (EC 2.3.1.-), encoded by btrh:F543_17070.
- UDP-2,3-bis(3-hydroxytetradecanoyl)glucosamine + Lipid X ⇌ Lipid A disaccharide + UDP in the cytosol. Udp-2,3-Bis(3-Hydroxytetradecanoyl)Glucosamine:2,3-Bis-(3-Hydroxytetradecanoyl)-Alpha-D-Glucosaminyl-1-Phosphate 2,3-Bis(3-Hydroxytetradecanoyl)-Glucosaminyltransferase (EC 2.4.1.182), encoded by bacc:BRDCF_p905.

Biosynthesis of unsaturated fatty acids
- 3-Oxostearoyl-CoA + NADPH + H+ ⇌ 3-Hydroxystearoyl-CoA + NADP in the cytosol. rxn07573 (EC 1.1.1.-), encoded by puf:UFO1_3687 or ibu:IB211_02321c or dwd:DSCW_59060 or psyo:PB01_17295 or anr:Ana3638_01640 or sted:SPTER_16020 or fpla:A4U99_17540.

unsaturated, even numbered fatty acid beta-oxidation
- 3-Hydroxybutanoyl-CoA ⇌ H2O + Crotonyl-CoA in the cytosol. Atech2 (EC 4.2.1.119, 4.2.1.17, 4.2.1.55), encoded by azl:AZL_b02130 or hyn:F9K07_06590.

Inositol phosphate metabolism
- scyllo-Inositol + NADP ⇌ 2-Inosose + NADPH + H+ in the cytosol. scyllo-inositol:NADP+ oxidoreductase (EC 1.1.1.-, 1.1.1.371), encoded by est:DN752_12035 or vbc:C5Q97_13130.
- (+)-chiro-inositol + NAD ⇌ (2R,3R,4S,5S,6R)-2,3,4,5,6-pentahydroxycyclohexanone + NADH + H+ in the cytosol. D-Chiro-Inositol:Nad+ Oxidoreductase (EC 1.1.1.18, 1.1.1.369), encoded by muh:HYN43_022425 or ppan:ESD82_08980 or cma:Cmaq_0681 or hjt:DVR14_15725.

Butirosin and neomycin biosynthesis
- NADPH + FMN + H+ ⇌ FMNH2 + NADP in the cytosol. FMN reductase (EC 1.5.1.-, 1.5.1.29, 1.5.1.38), encoded by mpl:Mpal_1083 or ddl:Desdi_1073 or ssm:Spirs_3135 or lwi:UE46_14345.
- NAD + FMNH2 ⇌ NADH + FMN + H+ in the cytosol. FMNH2:NAD+ oxidoreductase (EC 1.5.1.-, 1.5.1.29, 1.5.1.39), encoded by ddl:Desdi_1073.

molybdenum cofactor biosynthesis
- Molybdopterin + ATP ⇌ 5'-O-{[({[(5aR,8R,9aR)-2-amino-4-oxo-6-sulfanyl-7-sulfido-3,5,5a,8,9a,10-hexahydro-4H-pyrano[3,2-g]pteridin-8-yl]methoxy}phosphinato)oxy]phosphinato}adenosine + PPi in the cytosol. ATP:molybdopterin adenylyltransferase (EC 2.7.7.75), encoded by bpro:PMF13cell1_04917 or rpne:NCTC8284_03738 or cpy:Cphy_1481.
- Molybdate + H+ + 5'-O-{[({[(5aR,8R,9aR)-2-amino-4-oxo-6-sulfanyl-7-sulfido-3,5,5a,8,9a,10-hexahydro-4H-pyrano[3,2-g]pteridin-8-yl]methoxy}phosphinato)oxy]phosphinato}adenosine ⇌ Mo-molybdopterin + H2O + AMP in the cytosol. Adenylyl-Molybdopterin:Molybdate Molybdate Transferase (Amp-Forming) (EC 2.10.1.1), encoded by aai:AARI_04680 or iva:Isova_2221 or cbei:LF65_03648.

Biotin metabolism
- BIOT + ATP → Biotinyl-5-AMP + PPi in the cytosol. Biotin:CoA ligase (AMP-forming) (EC 6.2.1.11, 6.3.4.10, 6.3.4.11), encoded by dga:DEGR_01000 or fpla:A4U99_16680.
- Apo-[carboxylase] + Biotinyl-5-AMP ⇌ Holo-[carboxylase] + AMP + 2 H+ in the cytosol. Biotinyl-5'-AMP:apo-[carboxylase] ligase (AMP-forming) (EC 6.3.4.10, 6.3.4.11, 6.3.4.15), encoded by dga:DEGR_01000 or fpla:A4U99_16680.

Polyketide sugar unit biosynthesis
- dTDP-3-amino-3,4,6-trideoxy-alpha-D-glucose + 2 S-Adenosyl-L-methionine → dTDP-alpha-D-desosamine + 2 S-Adenosyl-homocysteine + 2 H+ in the cytosol. S-Adenosyl-L-Methionine:Dtdp-3-Amino-3,4,6-Trideoxy-Alpha-D-Glucopyranose 3-N,N-Dimethyltransferase (EC 2.1.1.234), encoded by ams:AMIS_50600.

Biosynthesis of vancomycin group antibiotics
- (S)-4-Hydroxymandelate + FMN ⇌ 4-Hydroxybenzoylformate + FMNH2 in the cytosol. rxn04482, encoded by csci:HDCHBGLK_02317.

Caprolactam degradation
- 2-Oxepanone + H2O → 6-Hydroxyhexanoate + H+ in the cytosol. epsilon-Caprolactone lactonohydrolase (EC 3.1.1.-, 3.1.1.17), encoded by fpla:A4U99_07575 or hhy:Halhy_0725.

Lipoic acid metabolism
- (R)-Lipoic acid + ATP → PPi + Lipoyl-AMP in the cytosol. ATP:lipoate adenylyltransferase (EC 2.7.7.63), encoded by fpla:A4U99_13565.
- Lipoyl-AMP + Apoprotein ⇌ Protein N6-(lipoyl)lysine + AMP + 2 H+ in the cytosol. rxn07585 (EC 2.7.7.63), encoded by fpla:A4U99_13565.

Atrazine degradation
- Hydroxyatrazine + H2O + H+ ⇌ N-Isopropylammelide + Ethylamine in the cytosol. 4-(Ethylamino)-2-Hydroxy-6-(Isopropylamino)-1,3,5-Triazine Ethylaminohydrolase (EC 3.5.4.43, 3.5.99.3), encoded by ssm:Spirs_1220.
- 2-Chloro-4-hydroxy-6-amino-1,3,5-triazine + H2O ⇌ Ammelide + H+ + Cl- in the cytosol. 4-(Ethylamino)-2-Hydroxy-6-(Isopropylamino)-1,3,5-Triazine Ethylaminohydrolase (EC 3.5.99.3), encoded by ssm:Spirs_1220.

lactose degradation II
- 3-Ketolactose + H2O ⇌ 3-Keto-beta-D-galactose + beta-D-Glucose in the cytosol. 3-Ketolactose Hydrolase (EC 3.2.1.23), encoded by lrs:PX52LOC_03356.

Biosynthesis of ansamycins
- Aminofructose 6-phosphate + ribose-5-phosphate ⇌ Iminoerythrose 4-phosphate + Sedoheptulose7-phosphate in the cytosol. 1-deoxy-1-imino-D-erythrose 4-phosphate synthase (EC 2.2.1.1), encoded by fpla:A4U99_07020 or fpla:A4U99_07025.

Ethylbenzene degradation
- Benzoyl acetyl-CoA + CoA ⇌ Benzoyl-CoA + Acetyl-CoA in the cytosol. R05506 (EC 2.3.1.-, 2.3.1.16), encoded by fpla:A4U99_00555 or ibu:IB211_02970c or ibu:IB211_02420c.

Tropane, piperidine and pyridine alkaloid biosynthesis
- (E)-Cinnamoyl-CoA + PLCT ⇌ (R)-Phenyllactyl-CoA + H+ + (E)-Cinnamate in the cytosol. (E)-cinnamoyl-CoA:(R)-phenyllactate CoA-transferase (EC 2.8.3.17), encoded by pcol:F1325_16665 or piv:NCTC13079_00074.

citrate lyase activation
- ATP + Dephospho-CoA ⇌ 2'-(5''-triphosphoribosyl)-3'-dephospho-CoA + Adenine in the cytosol. Atp:3'-Dephospho-Coa 5-Triphosphoribosyltransferase (EC 2.4.2.52, 2.7.8.25), encoded by auh:AWM75_07060.

Glycosphingolipid biosynthesis - ganglio series
- GM2 + H2O ⇌ N-Acetyl-beta-D-galactosamine + GM3 in the cytosol. N-Acetyl-D-galactosaminyl-(N-acetylneuraminyl)-D-galactosyl-D- glucosylceramide N-acetylhexosaminohydrolase (EC 3.2.1.52), encoded by fgg:FSB75_00750 or pchi:PC41400_19405.

Aminoacyl-tRNA biosynthesis
- Glu-tRNA(Gln) + H2O + ATP + L-Glutamine ⇌ Gln-tRNA(Gln) + ADP + Phosphate + L-Glutamate + H+ in the cytosol. Glu-Trna(Gln):L-Glutamine Amido-Ligase(Adp-Forming) (EC 6.3.5.7), encoded by ibu:IB211_01417 or ibu:IB211_01419 or ibu:IB211_01418.
- Asn-tRNA(Asn) + ADP + Phosphate + L-Glutamate + 2 H+ ⇌ Asp-tRNA(Asn) + H2O + ATP + L-Glutamine in the cytosol. Asp-tRNA(Asn):L-glutamine amido-ligase (ADP-forming) (EC 6.3.5.6), encoded by ibu:IB211_01417 or ibu:IB211_01419 or ibu:IB211_01418.

glycerol degradation V
- Glycerone + Phosphoenolpyruvate → Pyruvate + Glycerone-phosphate in the cytosol. Phosphoenolpyruvate:glycerone phosphotransferase (EC 2.7.1.121), encoded by sanw:G7063_05890 or plap:EAO79_14435.

Carbon fixation pathways in prokaryotes
- Succinyl-CoA + L-Malate ⇌ Malyl-CoA + Succinate in the cytosol. Succinyl-Coa:Malate Coa-Transferase (EC 2.8.3.-, 2.8.3.22), encoded by rca:Rcas_0910.

Fluorobenzoate degradation
- 5-Fluoromuconolactone + H2O ⇌ F- + 2 H+ + Maleylacetate in the cytosol. 5-fluoromuconolactone lactonohydrolase (EC 3.1.1.45), encoded by thc:TCCBUS3UF1_17280.
- 4-Fluoromuconolactone + H2O ⇌ 2 H+ + F- + Maleylacetate in the cytosol. 4-fluoromuconolactone lactonohydrolase (EC 3.1.1.45), encoded by thc:TCCBUS3UF1_17280.

Toluene degradation
- 2-Chloro-5-methyl-cis-dienelactone + H2O ⇌ 2-Chloro-5-methylmaleylacetate + H+ in the cytosol. Dienelactone Hydrolase (EC 3.1.1.45), encoded by thc:TCCBUS3UF1_17280.
- 3-Chloro-2-methylmaleylacetate + H+ → 3-Chloro-2-methyldienelactone + H2O in the cytosol. Dienelactone Hydrolase (EC 3.1.1.45), encoded by thc:TCCBUS3UF1_17280.

Naphthalene degradation
- (2-Naphthyl)methanol + NAD ⇌ 2-Naphthaldehyde + NADH + H+ in the cytosol. Alcohol:Nad+ Oxidoreductase (EC 1.1.1.1), encoded by tma:TM0920.
- 1-Naphthalenemethanol + NAD ⇌ 1-Naphthaldehyde + NADH + H+ in the cytosol. 1-Hydroxymethylnaphthalene:Nad+ Oxidoreductase (EC 1.1.1.1), encoded by tma:TM0920.

Retinol metabolism
- Retinol + NAD ⇌ Retinal + NADH + H+ in the cytosol. Retinol Dehydrogenase (EC 1.1.1.1, 1.1.1.105), encoded by tma:TM0920.

base-degraded thiamine salvage
- NH3 + Toxopyrimidine → (4-amino-2-methylpyrimidin-5-yl)methanaminium + H2O + H+ in the cytosol. 4-amino-5-aminomethyl-2-methylpyrimidine aminohydrolase (EC 3.5.99.2), encoded by obj:EIO64_01180.

superpathway of cytosolic glycolysis (plants), pyruvate dehydrogenase and TCA cycle
- NAD + CoA + 2-Oxoglutarate ⇌ NADH + CO2 + Succinyl-CoA in the cytosol. 2-Oxoglutarate dehydrogenase complex (EC 1.2.1.M9, 1.2.4.2, 1.8.1.4), encoded by fpla:A4U99_06850.

enterobacterial common antigen biosynthesis
- UDP-N-acetylglucosamine + Undecaprenylphosphate ⇌ Undecaprenyl diphospho N-acetyl-glucosamine + UMP in the cytosol. Udp-N-Acetyl-D-Glucosamine:Undecaprenyl-Phosphate N-Acetyl-D-Glucosamine Phosphotransferase (EC 2.7.8.33), encoded by fpla:A4U99_10285.

4-aminophenol degradation
- p-Aminophenol + H2O + H+ ⇌ Quinol + NH3 in the cytosol. benzene-1,4-diol synthase (EC 3.5.4.-), no gene assigned.

nitrite-dependent anaerobic methane oxidation
- 2 NO ⇌ O2 + N2 in the cytosol. R09996, no gene assigned.

nitrate reduction I (denitrification)
- Nitrite [extracellular] + Nitrate [extracellular] ⇌ Nitrate [cytosol] + Nitrite [cytosol]. nitrate transport in via nitrite antiport, no gene assigned.

Bisphenol degradation
- 4-Hydroxyphenylacetate + H2O ⇌ Acetate + Quinol in the cytosol. 4-Hydroxyphenylacetate Hydrolase (EC 3.1.1.-, 3.1.1.2), no gene assigned.

L-lysine biosynthesis I
- Pyruvate + L-Aspartate4-semialdehyde → Dihydrodipicolinate + 2 H2O + H+ in the cytosol. L-Aspartate-4-Semialdehyde Hydro-Lyase (Adding Pyruvate And Cyclizing) (EC 4.2.1.52), no gene assigned.

nitrate reduction V (assimilatory)
- 4 H+ + Nitrite + 3 NADH-P-OR-NOP ⇌ 2 H2O + NH3 + 3 NAD(P)+ in the cytosol. Nitrite reductase (NAD(P)H) (EC 1.7.1.4), no gene assigned.

L-methionine biosynthesis IV (archaea)
- 3 H+ + H2S + L-Aspartate4-semialdehyde + 2 Reduced-ferredoxins ⇌ H2O + Homocysteine + 2 Oxidized-ferredoxins in the cytosol. rxn41427_c (EC 2.8.1.m), no gene assigned.

iron reduction and absorption
- 2 Fe2+ [extracellular] ⇌ 2 Fe2+ [cytosol]. RXN-9458.ce, no gene assigned.

rubber biosynthesis
- Isopentenyldiphosphate + Farnesyldiphosphate → trans,trans,cis-Geranylgeranyl diphosphate + PPi + H+ in the cytosol. Farnesyl Diphosphate:Isopentenyl Diphosphate Farnesyl Cistransferase (EC 2.5.1.-), no gene assigned.

poly(ribitol phosphate) wall teichoic acid biosynthesis I (B. subtilis)
- Undecaprenyl diphospho N-acetyl-glucosamine + UDP-N-acetyl-D-mannosamine ⇌ N-Acetyl-beta-D-mannosaminyl-1,4-N-acetyl-D- glucosaminyldiphosphoundecaprenol + UDP in the cytosol. Udp-N-Acetyl-D-Mannosamine:N-Acetyl-Beta-D-Glucosaminyldiphosphoundecaprenol Beta-1,4-N-Acetylmannosaminyltransferase (EC 2.4.1.187), no gene assigned.

archaetidylserine and archaetidylethanolamine biosynthesis
- (2S)-2,3-bis{[(3R,7R,11R)-3,7,11,15-tetramethylhexadecyl]oxy}propyl phosphate + 16 Oxidized-ferredoxins ⇌ 2,3-Bis-O-(geranylgeranyl)glycerol 1-phosphate + 16 H+ + 16 Reduced-ferredoxins in the cytosol. rxn45744_c, no gene assigned.
- 8 NAD(P)+ + (2S)-2,3-bis{[(3R,7R,11R)-3,7,11,15-tetramethylhexadecyl]oxy}propyl phosphate ⇌ 8 H+ + 2,3-Bis-O-(geranylgeranyl)glycerol 1-phosphate + 8 NADH-P-OR-NOP in the cytosol. rxn46348_c (EC 1.3.1.101), no gene assigned.